Organism: Pontibacter ummariensis. Proteins placed by automatic annotation (unreviewed entries).

Member: D-glycero-beta-D-manno-heptose 1-phosphate adenylyltransferase (EC 2.7.7.70); D-glycero-beta-D-manno-heptose-7-phosphate kinase (EC 2.7.1.167). Genes: hldE (SAMN06296052_108158, A0A239FHD0)
  D-glycero-beta-D-manno-heptose 1-phosphate + ATP + H(+) = ADP-D-glycero-beta-D-manno-heptose + diphosphate [RHEA:27465]
  D-glycero-beta-D-manno-heptose 7-phosphate + ATP = D-glycero-beta-D-manno-heptose 1,7-bisphosphate + ADP + H(+) [RHEA:27473]
Member: lipid IVA 3-deoxy-D-manno-octulosonic acid transferase (EC 2.4.99.12). Genes: SAMN06296052_10673 (A0A239EBE5)
  lipid IVA (E. coli) + CMP-3-deoxy-beta-D-manno-octulosonate = alpha-Kdo-(2->6)-lipid IVA (E. coli) + CMP + H(+) [RHEA:28066]

Pathway: LPS core biosynthesis (bacterial outer membrane biogenesis) in Pontibacter ummariensis.
